A KEGG organism pathway
Organism: Lentilactobacillus hilgardii (Prokaryotes > Bacteria > Bacilli > Lentilactobacillus)
The steps and any description are KEGG's general ones. This genome's genes are matched to them by orthology.

[Reaction sequence 1]
1. L-Aspartate => 4-Phospho-L-aspartate. ATP + L-Aspartate <=> ADP + 4-Phospho-L-aspartate (R00480, EC 2.7.2.4). Catalysed by aspartate kinase: yclM_1 (G8J22_02279), yclM_2 (G8J22_02737).
2. 4-Phospho-L-aspartate => L-Aspartate 4-semialdehyde. L-Aspartate 4-semialdehyde + Orthophosphate + NADP+ <=> 4-Phospho-L-aspartate + NADPH + H+ (R02291, EC 1.2.1.11). Catalysed by aspartate-semialdehyde dehydrogenase: asd (G8J22_02272).
3. L-Aspartate 4-semialdehyde <=> L-Homoserine. L-Homoserine + NAD+ <=> L-Aspartate 4-semialdehyde + NADH + H+ (R01773, EC 1.1.1.3). Catalysed by homoserine dehydrogenase: G8J22_02738. Alternatively: L-Homoserine + NADP+ <=> L-Aspartate 4-semialdehyde + NADPH + H+ (R01775, EC 1.1.1.3). Catalysed by homoserine dehydrogenase: G8J22_02738.
4. L-Homoserine => O-Phospho-L-homoserine. ATP + L-Homoserine <=> ADP + O-Phospho-L-homoserine (R01771, EC 2.7.1.39). Catalysed by homoserine kinase: thrB_2 (G8J22_01822), thrB_3 (G8J22_02740).
5. O-Phospho-L-homoserine => L-Threonine. O-Phospho-L-homoserine + H2O <=> L-Threonine + Orthophosphate (R01466, EC 4.2.3.1). Catalysed by threonine synthase: thrC (G8J22_02739).

[Reaction sequence 2 (genes listed for only part of it)]
1. 3-Phospho-D-glycerate <=> 3-Phosphonooxypyruvate. 3-Phospho-D-glycerate + NAD+ <=> 3-Phosphonooxypyruvate + NADH + H+ (R01513, EC 1.1.1.95). Catalysed by D-3-phosphoglycerate dehydrogenase / 2-oxoglutarate reductase: hprA (G8J22_01509), serA (G8J22_01081), pdxB (G8J22_00201), ghrB (G8J22_00869).
2. 3-Phosphonooxypyruvate <=> O-Phospho-L-serine. O-Phospho-L-serine + 2-Oxoglutarate <=> 3-Phosphonooxypyruvate + L-Glutamate (R04173, EC 2.6.1.52). Catalysed by phosphoserine aminotransferase: serC (G8J22_00202).
3. O-Phospho-L-serine => L-Serine. Reaction R00582. No gene is listed for this step.

[Further reactions]
- Glycine <=> L-Serine. 5,10-Methylenetetrahydrofolate + Glycine + H2O <=> Tetrahydrofolate + L-Serine (R00945, EC 2.1.2.1). Catalysed by glycine hydroxymethyltransferase: glyA (G8J22_01144).
- L-Serine => Pyruvate. L-Serine <=> Pyruvate + Ammonia (R00220, EC 4.3.1.19). Catalysed by threonine dehydratase: ilvA (G8J22_02348).
- Dihydrolipoylprotein => Lipoylprotein. Dihydrolipoylprotein + NAD+ <=> Lipoylprotein + NADH + H+ (R03815, EC 1.8.1.4). Catalysed by dihydrolipoyl dehydrogenase: pdhD (G8J22_01000).
- L-Threonine => 2-Oxobutanoate. L-Threonine <=> 2-Oxobutanoate + Ammonia (R00996, EC 4.3.1.19). Catalysed by threonine dehydratase: ilvA.
- D-Serine <=> Pyruvate. D-Serine <=> Pyruvate + Ammonia (R00221, EC 4.3.1.18). Catalysed by D-serine dehydratase: dsdA_1 (G8J22_02653), dsdA_2 (G8J22_02654).
- L-Serine => L-Tryptophan. L-Serine + Indoleglycerol phosphate <=> L-Tryptophan + D-Glyceraldehyde 3-phosphate + H2O (R02722, EC 4.2.1.20). Catalysed by tryptophan synthase alpha chain: trpA (G8J22_02591); tryptophan synthase beta chain: trpB (G8J22_02590).
- D-Glycerate <=> Hydroxypyruvate. D-Glycerate + NAD+ <=> Hydroxypyruvate + NADH + H+ (R01388, EC 1.1.1.29). Catalysed by glycerate dehydrogenase: hpr (G8J22_02205).
- D-Glycerate => 2-Phospho-D-glycerate. D-Glycerate + ATP <=> 2-Phospho-D-glycerate + ADP (R08572, EC 2.7.1.165). Catalysed by glycerate 2-kinase: garK (G8J22_00726).
- 2-Phospho-D-glycerate <=> 3-Phospho-D-glycerate (R01518, EC 5.4.2.11). Catalysed by 2,3-bisphosphoglycerate-dependent phosphoglycerate mutase: gpmA_3 (G8J22_00804), gpmA_4 (G8J22_01812).

[Other genes on the map]
- gcvH_5 (G8J22_02432): Glycine cleavage system H protein [K02437]

This pathway is Glycine, serine and threonine metabolism - Lentilactobacillus hilgardii.
KEGG pathway lhil00260
Class: Metabolism > Amino acid metabolism

[Modules complete in this genome]
- Threonine biosynthesis, aspartate => homoserine => threonine (M00018)
